MapMan bin: RNA processing > messenger ribonucleoparticle (mRNP) export > TREX/THO mRNP trafficking complex > mRNA export adaptor activities > mRNA-binding adaptor (ALY/Tho4)
Species: Brassica napus
Database: MapMan bin assignment (PLAZA 5.0)
Identifier: 16.10.1.2.1
Parent bin: RNA processing > messenger ribonucleoparticle (mRNP) export > TREX/THO mRNP trafficking complex > mRNA export adaptor activities

Genes assigned to this bin (12):
- C03p01040
- C04p44650
- C09p74070
- A02p06690
- C09p52460
- C02p11980
- A10p17160
- C06p39610
- A10p33110
- A04p10900
- A03p00790
- A07p33280
